Protein glycosylation in Penicillium steckii

Class: Protein modification. Proteins placed by automatic annotation (unreviewed entries).

Member: UDP-N-acetylglucosamine--dolichyl-phosphate N-acetylglucosaminephosphotransferase (EC 2.7.8.15). Genes: PENSTE_c001G01441 (A0A1V6U057)
  a di-trans,poly-cis-dolichyl phosphate + UDP-N-acetyl-alpha-D-glucosamine = an N-acetyl-alpha-D-glucosaminyl-diphospho-di-trans,poly-cis-dolichol + UMP [RHEA:13289]
Member: dolichyldiphosphatase (EC 3.6.1.43). Genes: PENSTE_c011G07911 (A0A1V6T5H3)
  a di-trans,poly-cis-dolichyl diphosphate + H2O = a di-trans,poly-cis-dolichyl phosphate + phosphate + H(+) [RHEA:14385]
Member: dolichyl-phosphate-mannose--protein mannosyltransferase (EC 2.4.1.109). Genes: PENSTE_c024G09415 (A0A1V6SRB1), PENSTE_c001G05371 (A0A1V6TZ59)
  a di-trans,poly-cis-dolichyl beta-D-mannosyl phosphate + L-seryl-[protein] = 3-O-(alpha-D-mannosyl)-L-seryl-[protein] + a di-trans,poly-cis-dolichyl phosphate + H(+) [RHEA:17377]
  a di-trans,poly-cis-dolichyl beta-D-mannosyl phosphate + L-threonyl-[protein] = 3-O-(alpha-D-mannosyl)-L-threonyl-[protein] + a di-trans,poly-cis-dolichyl phosphate + H(+) [RHEA:53396]
Member: dolichyl-phosphate beta-D-mannosyltransferase (EC 2.4.1.83). Genes: PENSTE_c003G04150 (A0A1V6TR78)
  a di-trans,poly-cis-dolichyl phosphate + GDP-alpha-D-mannose = a di-trans,poly-cis-dolichyl beta-D-mannosyl phosphate + GDP [RHEA:21184]
Member: dolichyl-diphosphooligosaccharide--protein glycotransferase (EC 2.4.99.18). Genes: PENSTE_c001G01962 (A0A1V6U0V3)
  a di-trans,poly-cis-dolichyl diphosphooligosaccharide + L-asparaginyl-[protein] = N(4)-(oligosaccharide-(1->4)-N-acetyl-beta-D-glucosaminyl-(1->4)-N-acetyl-beta-D-glucosaminyl)-L-asparaginyl-[protein] + a di-trans,poly-cis-dolichyl diphosphate + H(+) [RHEA:22980]
Member: GDP-Man:Man2GlcNAc2-PP-dolichol alpha-1,6-mannosyltransferase (EC 2.4.1.257); GDP-Man:Man1GlcNAc2-PP-dolichol alpha-1,3-mannosyltransferase (EC 2.4.1.132). Genes: PENSTE_c001G03599 (A0A1V6U1C3)
  an alpha-D-Man-(1->3)-beta-D-Man-(1->4)-beta-D-GlcNAc-(1->4)-alpha-D-GlcNAc-diphospho-di-trans,poly-cis-dolichol + GDP-alpha-D-mannose = an alpha-D-Man-(1->3)-[alpha-D-Man-(1->6)]-beta-D-Man-(1->4)-beta-D-GlcNAc-(1->4)-alpha-D-GlcNAc-diphospho-di-trans,poly-cis-dolichol + GDP + H(+) [RHEA:29519]
  a beta-D-Man-(1->4)-beta-D-GlcNAc-(1->4)-alpha-D-GlcNAc-diphospho-di-trans,poly-cis-dolichol + GDP-alpha-D-mannose = an alpha-D-Man-(1->3)-beta-D-Man-(1->4)-beta-D-GlcNAc-(1->4)-alpha-D-GlcNAc-diphospho-di-trans,poly-cis-dolichol + GDP + H(+) [RHEA:29515]
Member: GDP-Man:Man3GlcNAc2-PP-dolichol alpha-1,2-mannosyltransferase (EC 2.4.1.131). Genes: PENSTE_c006G02180 (A0A1V6TFQ2)
  an alpha-D-Man-(1->3)-[alpha-D-Man-(1->6)]-beta-D-Man-(1->4)-beta-D-GlcNAc-(1->4)-alpha-D-GlcNAc-diphospho-di-trans,poly-cis-dolichol + 2 GDP-alpha-D-mannose = an alpha-D-Man-(1->2)-alpha-D-Man-(1->2)-alpha-D-Man-(1->3)-[alpha-D-Man-(1->6)]-beta-D-Man-(1->4)-beta-D-GlcNAc-(1->4)-alpha-D-GlcNAc-diphospho-di-trans,poly-cis-dolichol + 2 GDP + 2 H(+) [RHEA:29523]
Member: dolichyl-P-Man:Man5GlcNAc2-PP-dolichol alpha-1,3-mannosyltransferase (EC 2.4.1.258). Genes: PENSTE_c004G08897 (A0A1V6TM85)
  an alpha-D-Man-(1->2)-alpha-D-Man-(1->2)-alpha-D-Man-(1->3)-[alpha-D-Man-(1->6)]-beta-D-Man-(1->4)-beta-D-GlcNAc-(1->4)-alpha-D-GlcNAc-diphospho-di-trans,poly-cis-dolichol + a di-trans,poly-cis-dolichyl beta-D-mannosyl phosphate = an alpha-D-Man-(1->2)-alpha-D-Man-(1->2)-alpha-D-Man-(1->3)-[alpha-D-Man-(1->3)-alpha-D-Man-(1->6)]-beta-D-Man-(1->4)-beta-D-GlcNAc-(1->4)-alpha-D-GlcNAc-diphospho-di-trans,poly-cis-dolichol + a di-trans,poly-cis-dolichyl phosphate + H(+) [RHEA:29527]
Member: dolichyl-P-Man:Man7GlcNAc2-PP-dolichol alpha-1,6-mannosyltransferase (EC 2.4.1.260). Genes: PENSTE_c007G00114 (A0A1V6TDL0)
  an alpha-D-Man-(1->2)-alpha-D-Man-(1->2)-alpha-D-Man-(1->3)-[alpha-D-Man-(1->2)-alpha-D-Man-(1->3)-alpha-D-Man-(1->6)]-beta-D-Man-(1->4)-beta-D-GlcNAc-(1->4)-alpha-D-GlcNAc-diphospho-di-trans,poly-cis-dolichol + a di-trans,poly-cis-dolichyl beta-D-mannosyl phosphate = an alpha-D-Man-(1->2)-alpha-D-Man-(1->2)-alpha-D-Man-(1->3)-[alpha-D-Man-(1->2)-alpha-D-Man-(1->3)-[alpha-D-Man-(1->6)]-alpha-D-Man-(1->6)]-beta-D-Man-(1->4)-beta-D-GlcNAc-(1->4)-alpha-D-GlcNAc-diphospho-di-trans,poly-cis-dolichol + a di-trans,poly-cis-dolichyl phosphate + H(+) [RHEA:29535]
Member: dolichyl-P-Glc:Glc2Man9GlcNAc2-PP-dolichol alpha-1,2-glucosyltransferase (EC 2.4.1.256). Genes: PENSTE_c001G08323 (A0A1V6TY97)
  an alpha-D-Glc-(1->3)-alpha-D-Glc-(1->3)-alpha-D-Man-(1->2)-alpha-D-Man-(1->2)-alpha-D-Man-(1->3)-[alpha-D-Man-(1->2)-alpha-D-Man-(1->3)-[alpha-D-Man-(1->2)-alpha-D-Man-(1->6)]-alpha-D-Man-(1->6)]-beta-D-Man-(1->4)-beta-D-GlcNAc-(1->4)-alpha-D-GlcNAc-diphospho-di-trans,poly-cis-dolichol + a di-trans,poly-cis-dolichyl beta-D-glucosyl phosphate = a alpha-D-Glc-(1->2)-alpha-D-Glc-(1->3)-alpha-D-Glc-(1->3)-alpha-D-Man-(1->2)-alpha-D-Man-(1->2)-alpha-D-Man-(1->3)-[alpha-D-Man-(1->2)-alpha-D-Man-(1->3)-[alpha-D-Man-(1->2)-alpha-D-Man-(1->6)]-alpha-D-Man-(1->6)]-beta-D-Man-(1->4)-beta-D-GlcNAc-(1->4)-alpha-D-GlcNAc-diphospho-di-trans,poly-cis-dolichol + a di-trans,poly-cis-dolichyl phosphate + H(+) [RHEA:29543]
Member: dolichyl-P-Glc:Glc1Man9GlcNAc2-PP-dolichol alpha-1,3-glucosyltransferase (EC 2.4.1.265). Genes: PENSTE_c004G03860 (A0A1V6TLK8)
  an alpha-D-Glc-(1->3)-alpha-D-Man-(1->2)-alpha-D-Man-(1->2)-alpha-D-Man-(1->3)-[alpha-D-Man-(1->2)-alpha-D-Man-(1->3)-[alpha-D-Man-(1->2)-alpha-D-Man-(1->6)]-alpha-D-Man-(1->6)]-beta-D-Man-(1->4)-beta-D-GlcNAc-(1->4)-alpha-D-GlcNAc-diphospho-di-trans,poly-cis-dolichol + a di-trans,poly-cis-dolichyl beta-D-glucosyl phosphate = an alpha-D-Glc-(1->3)-alpha-D-Glc-(1->3)-alpha-D-Man-(1->2)-alpha-D-Man-(1->2)-alpha-D-Man-(1->3)-[alpha-D-Man-(1->2)-alpha-D-Man-(1->3)-[alpha-D-Man-(1->2)-alpha-D-Man-(1->6)]-alpha-D-Man-(1->6)]-beta-D-Man-(1->4)-beta-D-GlcNAc-(1->4)-alpha-D-GlcNAc-diphospho-di-trans,poly-cis-dolichol + a di-trans,poly-cis-dolichyl phosphate + H(+) [RHEA:31307]
Member: ditrans,polycis-polyprenyl diphosphate synthase [(2E,6E)-farnesyl diphosphate specific] (EC 2.5.1.87). Genes: PENSTE_c025G02393 (A0A1V6SPW4)
  n isopentenyl diphosphate + (2E,6E)-farnesyl diphosphate = a di-trans,poly-cis-polyprenyl diphosphate + n diphosphate [RHEA:53008]
Member: dolichyl-phosphate-mannose--protein mannosyltransferase (EC 2.4.1.109). Genes: PENSTE_c002G09111 (A0A1V6TUR5)
  a di-trans,poly-cis-dolichyl beta-D-mannosyl phosphate + L-threonyl-[protein] = 3-O-(alpha-D-mannosyl)-L-threonyl-[protein] + a di-trans,poly-cis-dolichyl phosphate + H(+) [RHEA:53396]
  a di-trans,poly-cis-dolichyl beta-D-mannosyl phosphate + L-seryl-[protein] = 3-O-(alpha-D-mannosyl)-L-seryl-[protein] + a di-trans,poly-cis-dolichyl phosphate + H(+) [RHEA:17377]
Member: mannosyl-oligosaccharide 1,2-alpha-mannosidase (EC 3.2.1.113). Genes: PENSTE_c007G05586 (A0A1V6TEP6)
  N(4)-(alpha-D-Man-(1->2)-alpha-D-Man-(1->2)-alpha-D-Man-(1->3)-[alpha-D-Man-(1->2)-alpha-D-Man-(1->3)-[alpha-D-Man-(1->2)-alpha-D-Man-(1->6)]-alpha-D-Man-(1->6)]-beta-D-Man-(1->4)-beta-D-GlcNAc-(1->4)-beta-D-GlcNAc)-L-asparaginyl-[protein] (N-glucan mannose isomer 9A1,2,3B1,2,3) + 4 H2O = N(4)-(alpha-D-Man-(1->3)-[alpha-D-Man-(1->3)-[alpha-D-Man-(1->6)]-alpha-D-Man-(1->6)]-beta-D-Man-(1->4)-beta-D-GlcNAc-(1->4)-beta-D-GlcNAc)-L-asparaginyl-[protein] (N-glucan mannose isomer 5A1,2) + 4 beta-D-mannose [RHEA:56008]
  N(4)-(alpha-D-Man-(1->2)-alpha-D-Man-(1->2)-alpha-D-Man-(1->3)-[alpha-D-Man-(1->3)-[alpha-D-Man-(1->2)-alpha-D-Man-(1->6)]-alpha-D-Man-(1->6)]-beta-D-Man-(1->4)-beta-D-GlcNAc-(1->4)-beta-D-GlcNAc)-L-asparaginyl-[protein] (N-glucan mannose isomer 8A1,2,3B1,3) + 3 H2O = N(4)-(alpha-D-Man-(1->3)-[alpha-D-Man-(1->3)-[alpha-D-Man-(1->6)]-alpha-D-Man-(1->6)]-beta-D-Man-(1->4)-beta-D-GlcNAc-(1->4)-beta-D-GlcNAc)-L-asparaginyl-[protein] (N-glucan mannose isomer 5A1,2) + 3 beta-D-mannose [RHEA:56028]
Member: mannosyl-oligosaccharide 1,2-alpha-mannosidase (EC 3.2.1.113). Genes: PENSTE_c007G02001 (A0A1V6TDV5), PENSTE_c006G00501 (A0A1V6TH20)
  N(4)-(alpha-D-Man-(1->2)-alpha-D-Man-(1->2)-alpha-D-Man-(1->3)-[alpha-D-Man-(1->3)-[alpha-D-Man-(1->2)-alpha-D-Man-(1->6)]-alpha-D-Man-(1->6)]-beta-D-Man-(1->4)-beta-D-GlcNAc-(1->4)-beta-D-GlcNAc)-L-asparaginyl-[protein] (N-glucan mannose isomer 8A1,2,3B1,3) + 3 H2O = N(4)-(alpha-D-Man-(1->3)-[alpha-D-Man-(1->3)-[alpha-D-Man-(1->6)]-alpha-D-Man-(1->6)]-beta-D-Man-(1->4)-beta-D-GlcNAc-(1->4)-beta-D-GlcNAc)-L-asparaginyl-[protein] (N-glucan mannose isomer 5A1,2) + 3 beta-D-mannose [RHEA:56028]
  N(4)-(alpha-D-Man-(1->2)-alpha-D-Man-(1->2)-alpha-D-Man-(1->3)-[alpha-D-Man-(1->2)-alpha-D-Man-(1->3)-[alpha-D-Man-(1->2)-alpha-D-Man-(1->6)]-alpha-D-Man-(1->6)]-beta-D-Man-(1->4)-beta-D-GlcNAc-(1->4)-beta-D-GlcNAc)-L-asparaginyl-[protein] (N-glucan mannose isomer 9A1,2,3B1,2,3) + 4 H2O = N(4)-(alpha-D-Man-(1->3)-[alpha-D-Man-(1->3)-[alpha-D-Man-(1->6)]-alpha-D-Man-(1->6)]-beta-D-Man-(1->4)-beta-D-GlcNAc-(1->4)-beta-D-GlcNAc)-L-asparaginyl-[protein] (N-glucan mannose isomer 5A1,2) + 4 beta-D-mannose [RHEA:56008]
Other members. Genes: PENSTE_c022G06894 (A0A1V6STK4), PENSTE_c016G10262 (A0A1V6SZF9), PENSTE_c010G02654 (A0A1V6T7Y0), PENSTE_c010G06110 (A0A1V6T8P9), PENSTE_c009G05772 (A0A1V6TBH5), PENSTE_c007G06961 (A0A1V6TEB0), PENSTE_c006G06241 (A0A1V6TFR2), PENSTE_c006G08040 (A0A1V6THD5), PENSTE_c003G09429 (A0A1V6TR97), PENSTE_c002G01999 (A0A1V6TU37), PENSTE_c002G02916 (A0A1V6TU98)
